AGORA2 Clostridium perfringens WAL 14572: Others
Organism: Clostridium perfringens WAL 14572
3 reactions and 5 genes.

1. NG,NG-Dimethyl-L-arginine dimethylamidohydrolase (DMLARGAH), EC 3.5.3.18
   NG,NG-Dimethyl-L-arginine + Water <=> L-citrulline + Dimethylamine  (cytosol)
   Genes: HMPREF9476_RS10735

2. triphosphoribosyl-dephospho-CoA synthase (TPRDPCOAS)
   ATP + Dephospho-CoA + proton <=> Adenine + 2-(5-triphosphoribosyl)-3-dephospho-CoA  (cytosol)
   Genes: HMPREF9476_RS09020 or HMPREF9476_RS07250 or upp

3. Peptide-methionine thioredoxin-disulfide S-oxidoreductase (TRDOXOX)
   Water + Peptide-L-methionine + Oxidized thioredoxin <=> Peptide-L-methionine (R)-S-oxide + Reduced thioredoxin  (cytosol)
   Genes: HMPREF9476_RS06050

Genes: HMPREF9476_RS10735, HMPREF9476_RS09020, HMPREF9476_RS07250, upp, HMPREF9476_RS06050